EMBL GEMs Lacimicrobium alkaliphilum YelD216: Fatty Acid Metabolism
Organism: Lacimicrobium alkaliphilum YelD216
5 reactions and 5 genes.
The model file names no subsystems; reactions are grouped by the subsystem or pathway that their identifiers have in BiGG, VMH, KEGG or MetaCyc, so a group may be only a fragment of its pathway.

1. Palmitoyl CoA desaturase  n C160CoA   n C161CoA (DESAT16), EC 1.14.19.1
   H+ + NADPH + O2 + Palmitoyl-CoA (n-C16:0CoA) -> 2 H2O + Hexadecenoyl-CoA (n-C16:1CoA) + NADP+  (cytosol)
   Genes: WP_062480782.1

2. Stearoyl CoA desaturase  n C180CoA   n C181CoA (DESAT18), EC 1.14.19.1
   H+ + NADPH + O2 + Stearoyl-CoA (n-C18:0CoA) -> 2 H2O + NADP+ + Octadecenoyl-CoA (n-C18:1CoA)  (cytosol)
   Genes: WP_062480782.1

3. Fatty acid oxidation (tetradecanoate) (FAO1)
   ATP + 7 CoA + 6 FAD + 6 H2O + 6 NAD+ + Tetradecanoate (n-C14:0) -> 7 Acetyl-CoA + AMP + 6 FADH2 + 6 H+ + 6 NADH + Diphosphate  (cytosol)
   Genes: WP_062478650.1 and WP_062479584.1 and WP_062483421.1 and WP_062483423.1

4. Fatty acid oxidation (n-C16:0) (FAO2)
   ATP + 8 CoA + 7 FAD + 7 H2O + Hexadecanoate (n-C16:0) + 7 NAD+ -> 8 Acetyl-CoA + AMP + 7 FADH2 + 7 H+ + 7 NADH + Diphosphate  (cytosol)
   Genes: WP_062478650.1 and WP_062479584.1 and WP_062483421.1 and WP_062483423.1

5. Fatty acid oxidation (octadecanoate) (FAO3)
   ATP + 9 CoA + 8 FAD + 8 H2O + 8 NAD+ + Octadecanoate (n-C18:0) -> 9 Acetyl-CoA + AMP + 8 FADH2 + 8 H+ + 8 NADH + Diphosphate  (cytosol)
   Genes: WP_062478650.1 and WP_062479584.1 and WP_062483421.1 and WP_062483423.1

Genes: WP_062480782.1, WP_062478650.1, WP_062479584.1, WP_062483421.1, WP_062483423.1